Gluconeogenesis in Paenibacillus curdlanolyticus YK9

Class: Carbohydrate biosynthesis. Proteins placed by automatic annotation (unreviewed entries).

Member: glucose-6-phosphate isomerase (EC 5.3.1.9). Genes: pgi (PaecuDRAFT_1341, E0I6R9)
  alpha-D-glucose 6-phosphate = beta-D-fructose 6-phosphate [RHEA:11816]
Member: triose-phosphate isomerase (EC 5.3.1.1). Genes: tpiA (PaecuDRAFT_3597, E0ID95)
  D-glyceraldehyde 3-phosphate = dihydroxyacetone phosphate [RHEA:18585]
